Pathway: Base excision repair - Cottoperca gobio
KEGG pathway cgob03410
Organism: Cottoperca gobio (Eukaryotes > Animals > Fishes > other Teleostei)
The steps and any description are KEGG's general ones. This genome's genes are matched to them by orthology.
Class: Genetic Information Processing > Replication and repair

Base excision repair (BER) is the predominant DNA damage repair pathway for the processing of small base lesions, derived from oxidation and alkylation damages. BER is normally defined as DNA repair initiated by lesion-specific DNA glycosylases and completed by either of the two sub-pathways: short-patch BER where only one nucleotide is replaced and long-patch BER where 2-13 nucleotides are replaced. Each sub-pathway of BER relies on the formation of protein complexes that assemble at the site of the DNA lesion and facilitate repair in a coordinated fashion. This process of complex formation appears to provide an increase in specificity and efficiency to the BER pathway, thereby facilitating the maintenance of genome integrity by preventing the accumulation of highly toxic repair intermediates.

Genes
pole (115014133): DNA polymerase epsilon catalytic subunit A [K02324; EC 2.7.7.7]
pole2 (115027457): DNA polymerase epsilon subunit 2 [K02325; EC 2.7.7.7]
pole3 (115028513): DNA polymerase epsilon subunit 3 [K02326; EC 2.7.7.7]
pold1 (115012329): LOW QUALITY PROTEIN: DNA polymerase delta catalytic subunit [K02327; EC 2.7.7.7]
pold2 (115013350): DNA polymerase delta subunit 2 [K02328]
polb (115013994): DNA polymerase beta [K02330; EC 2.7.7.7, 4.2.99.-]
polg (115009187): DNA polymerase subunit gamma-1 isoform X1 [K02332; EC 2.7.7.7]
polg2 (115009586): DNA polymerase gamma 2 [K02333]
pold3 (115022601): LOW QUALITY PROTEIN: DNA polymerase delta subunit 3 [K03504]
pold4 (115010838): DNA polymerase delta subunit 4 [K03505]
pole4 (115007205): DNA polymerase epsilon subunit 4 [K03506; EC 2.7.7.7]
poll (115010487): DNA polymerase lambda [K03512; EC 2.7.7.7, 4.2.99.-]
mutyh (115006737): adenine DNA glycosylase [K03575; EC 3.2.2.31]
unga (115013222): uracil-DNA glycosylase isoform X1 [K03648; EC 3.2.2.27]
mpg (115012324): DNA-3-methyladenine glycosylase isoform X1 [K03652; EC 3.2.2.21]
ogg1 (115010907): LOW QUALITY PROTEIN: N-glycosylase/DNA lyase [K03660; EC 3.2.2.-, 4.2.99.18]
115022616: probable flap endonuclease 1 homolog [K04799; EC 3.1.-.-]
fen1 (115025291): flap endonuclease 1 [K04799; EC 3.1.-.-]
pcna (115014144): proliferating cell nuclear antigen [K04802]
pargl (115016411): poly(ADP-ribose) glycohydrolase-like isoform X1 [K07759; EC 3.2.1.143]
parga (115020058): poly(ADP-ribose) glycohydrolase-like [K07759; EC 3.2.1.143]
115024479: poly(ADP-ribose) glycohydrolase-like isoform X1 [K07759; EC 3.2.1.143]
pnkp (115017382): bifunctional polynucleotide phosphatase/kinase [K08073; EC 3.1.3.32, 2.7.1.78]
neil1 (115009984): endonuclease 8-like 1 isoform X1 [K10567; EC 3.2.2.-, 4.2.99.18]
neil3 (115014304): LOW QUALITY PROTEIN: endonuclease 8-like 3 [K10569; EC 3.2.2.-, 4.2.99.18]
lig1 (115022305): DNA ligase 1 [K10747; EC 6.5.1.1, 6.5.1.6, 6.5.1.7]
rfc1 (115009570): replication factor C subunit 1 [K10754]
rfc2 (115004818): replication factor C subunit 2 [K10755]
rfc4 (115007424): replication factor C subunit 4 [K10755]
rfc5 (115013533): replication factor C subunit 5 [K10756]
rfc3 (115018852): replication factor C subunit 3 [K10756]
115024740: uncharacterized protein LOC115024740 isoform X1 [K10771; EC 3.1.11.2]
apex1 (115028138): LOW QUALITY PROTEIN: DNA-(apurinic or apyrimidinic site) lyase [K10771; EC 3.1.11.2]
nthl1 (115015444): LOW QUALITY PROTEIN: endonuclease III-like protein 1 [K10773; EC 3.2.2.-, 4.2.99.18]
115007673: protein mono-ADP-ribosyltransferase PARP3-like [K10798; EC 2.4.2.-]
115008946: protein mono-ADP-ribosyltransferase PARP3-like [K10798; EC 2.4.2.-]
parp2 (115022587): poly [ADP-ribose] polymerase 2 [K10798, K28005; EC 2.4.2.-, 2.4.2.30]
parp4 (115026346): protein mono-ADP-ribosyltransferase PARP4 isoform X1 [K10798; EC 2.4.2.-]
smug1 (115007763): single-strand selective monofunctional uracil DNA glycosylase [K10800; EC 3.2.2.-]
mbd4 (115010906): methyl-CpG-binding domain protein 4 [K10801; EC 3.2.2.-]
115018099: high mobility group-T protein-like [K10802]
hmgb1a (115019122): high mobility group protein B1 [K10802]
xrcc1 (115021832): DNA-repair protein XRCC1 [K10803]
tdp1 (115024784): tyrosyl-DNA phosphodiesterase 1 [K10862; EC 3.1.4.-]
aptx (115007814): aprataxin isoform X1 [K10863; EC 3.6.1.70, 3.6.1.71, 3.6.1.72]
adprs (115027014): ADP-ribose glycohydrolase ARH3 [K11687; EC 3.2.1.143]
115010187: G/T mismatch-specific thymine DNA glycosylase-like isoform X1 [K20813; EC 3.2.2.29]
115010233: G/T mismatch-specific thymine DNA glycosylase-like isoform X1 [K20813; EC 3.2.2.29]
parp1 (115003975): poly [ADP-ribose] polymerase 1 [K24070; EC 2.4.2.30]
